# Novobiocin biosynthesis - Mesorhizobium japonicum MAFF 303099
KEGG pathway mlo00401
Organism: Mesorhizobium japonicum MAFF 303099 (Prokaryotes > Bacteria > Alphaproteobacteria > Mesorhizobium)
Projected from a reference pathway through KEGG orthologs, so not all of it need apply to this organism.
Class: Metabolism > Biosynthesis of other secondary metabolites

Reactions:
* L-Tyrosine <=> 3-(4-Hydroxyphenyl)pyruvate. L-Tyrosine + 2-Oxoglutarate <=> 3-(4-Hydroxyphenyl)pyruvate + L-Glutamate (R00734, EC 2.6.1.1, 2.6.1.9). Catalysed by aspartate aminotransferase: mlr2541, mlr5883; aspartate aminotransferase: mll0405; histidinol-phosphate aminotransferase: mll3536, histidinol-phosphate aminotransferase (mll7105), mll7737, mlr5786.
* Prephenate => 3-(4-Hydroxyphenyl)pyruvate. Prephenate + NAD+ <=> 3-(4-Hydroxyphenyl)pyruvate + CO2 + NADH + H+ (R01728, EC 1.3.1.12). Catalysed by cyclohexadieny/prephenate dehydrogenase: mll3535.
